L-histidine biosynthesis in Lacticaseibacillus manihotivorans DSM 13343 = JCM 12514

Class: Amino-acid biosynthesis. Proteins placed by automatic annotation (unreviewed entries).

Sub-pathway: L-histidine from 5-phospho-alpha-D-ribose 1-diphosphate
Step 1 of 9: ATP phosphoribosyltransferase (EC 2.4.2.17). Genes: hisG (FD01_GL001790, A0A0R1QK15)
  1-(5-phospho-beta-D-ribosyl)-ATP + diphosphate = 5-phospho-alpha-D-ribose 1-diphosphate + ATP [RHEA:18473]
Step 2 of 9: phosphoribosyl-ATP diphosphatase (EC 3.6.1.31). Genes: hisE (FD01_GL001783, A0A0R1QEA6)
  1-(5-phospho-beta-D-ribosyl)-ATP + H2O = 1-(5-phospho-beta-D-ribosyl)-5'-AMP + diphosphate + H(+) [RHEA:22828]
Step 3 of 9: phosphoribosyl-AMP cyclohydrolase (EC 3.5.4.19); phosphoribosyl-ATP diphosphatase (EC 3.6.1.31). Genes: hisI (FD01_GL001784, A0A0R1QF59)
  1-(5-phospho-beta-D-ribosyl)-5'-AMP + H2O = 1-(5-phospho-beta-D-ribosyl)-5-[(5-phospho-beta-D-ribosylamino)methylideneamino]imidazole-4-carboxamide [RHEA:20049]
  1-(5-phospho-beta-D-ribosyl)-ATP + H2O = 1-(5-phospho-beta-D-ribosyl)-5'-AMP + diphosphate + H(+) [RHEA:22828]
Step 4 of 9: 1-(5-phosphoribosyl)-5-[(5-phosphoribosylamino)methylideneamino]imidazole-4-carboxamide isomerase (EC 5.3.1.16). Genes: hisA (FD01_GL001786, A0A0R1QE62)
  1-(5-phospho-beta-D-ribosyl)-5-[(5-phospho-beta-D-ribosylamino)methylideneamino]imidazole-4-carboxamide = 5-[(5-phospho-1-deoxy-D-ribulos-1-ylimino)methylamino]-1-(5-phospho-beta-D-ribosyl)imidazole-4-carboxamide [RHEA:15469]
Step 5 of 9: imidazole glycerol-phosphate synthase (EC 4.3.2.10). Genes: hisF (FD01_GL001785, A0A0R1QE46)
  5-[(5-phospho-1-deoxy-D-ribulos-1-ylimino)methylamino]-1-(5-phospho-beta-D-ribosyl)imidazole-4-carboxamide + L-glutamine = D-erythro-1-(imidazol-4-yl)glycerol 3-phosphate + 5-amino-1-(5-phospho-beta-D-ribosyl)imidazole-4-carboxamide + L-glutamate + H(+) [RHEA:24793]
Step 5 of 9: imidazole glycerol-phosphate synthase (EC 4.3.2.10); glutaminase (EC 3.5.1.2). Genes: hisH (FD01_GL001787, A0A0R1QEW7)
  5-[(5-phospho-1-deoxy-D-ribulos-1-ylimino)methylamino]-1-(5-phospho-beta-D-ribosyl)imidazole-4-carboxamide + L-glutamine = D-erythro-1-(imidazol-4-yl)glycerol 3-phosphate + 5-amino-1-(5-phospho-beta-D-ribosyl)imidazole-4-carboxamide + L-glutamate + H(+) [RHEA:24793]
  L-glutamine + H2O = L-glutamate + NH4(+) [RHEA:15889]
Step 6 of 9: imidazoleglycerol-phosphate dehydratase (EC 4.2.1.19). Genes: hisB (FD01_GL001788, A0A0R1QM69)
  D-erythro-1-(imidazol-4-yl)glycerol 3-phosphate = 3-(imidazol-4-yl)-2-oxopropyl phosphate + H2O [RHEA:11040]
Step 7 of 9: histidinol-phosphate transaminase (EC 2.6.1.9). Genes: hisC (FD01_GL001782, A0A0R1QET3)
  L-histidinol phosphate + 2-oxoglutarate = 3-(imidazol-4-yl)-2-oxopropyl phosphate + L-glutamate [RHEA:23744]
Step 8 of 9: histidinol-phosphatase (EC 3.1.3.15). Genes: FD01_GL002954 (A0A0R1RB55)
  L-histidinol phosphate + H2O = L-histidinol + phosphate [RHEA:14465]
Step 9 of 9: histidinol dehydrogenase (EC 1.1.1.23). Genes: hisD (FD01_GL001789, A0A0R1QPH7)
  L-histidinol + 2 NAD(+) + H2O = L-histidine + 2 NADH + 3 H(+) [RHEA:20641]

Not placed at a step:
Other members. Genes: hisZ (FD01_GL001791, A0A0R1QLR9)
